Organism: Cenchrus purpureus
Source: MapMan bin assignment (PLAZA 5.0)

Genes assigned to this bin (4):
GWHGAORA007610, GWHGAORA012140, GWHGAORA037107, GWHGAORA048213

MapMan bin: Cellular respiration > pyruvate oxidation > mitochondrial pyruvate dehydrogenase complex > component E1 heterodimer > subunit beta
Identifier: 2.2.1.1.2
Parent bin: Cellular respiration > pyruvate oxidation > mitochondrial pyruvate dehydrogenase complex > component E1 heterodimer
